# Coenzyme metabolism > thiamine pyrophosphate biosynthesis > thiazole biosynthesis > hydoxyethylthiazole kinase

Organism: Ceratophyllum demersum
Source: MapMan bin assignment (PLAZA 5.0)

Genes assigned to this bin (1):
- CDE01G0405

Identifier: 7.2.2.2
Parent bin: Coenzyme metabolism > thiamine pyrophosphate biosynthesis > thiazole biosynthesis
